Proline biosynthesis in Oecophyllibacter saccharovorans Ha5

Genome GCF_006542375.1 (Alphaproteobacteria); 1 of 4 orthologous groups present.

- ProC, Pyrroline-5-carboxylate reductase (COG0345; EC 1.5.1.2): E3E11_RS04275 (WP_141451322.1, 282 aa)
  (1) L-proline + NAD(+) = (S)-1-pyrroline-5-carboxylate + NADH + 2 H(+). (2) L-proline + NADP(+) = (S)-1-pyrroline-5-carboxylate + NADPH + 2 H(+)
Not found in this genome: ProB (COG0263), ProA (COG0014), OCDMu (COG2423)
